EMBL GEMs Helicobacter cetorum MIT 00 7128: genome-scale metabolic model of Helicobacter cetorum MIT 00 7128
Built automatically with CarveMe from the RefSeq genome (Machado et al. 2018, PMID 30192979).

The model has 879 reactions, 739 metabolites and 360 genes. Metabolites by compartment: cytosol 521, extracellular space 111, periplasm 107.
The model file names no subsystems; reactions are grouped by the subsystem or pathway that their identifiers have in BiGG, VMH, KEGG or MetaCyc, so a group may be only a fragment of its pathway.

Subsystems (reactions, genes):
- Exchange and demand reactions: 113, 0
- Cofactor and Prosthetic Group Biosynthesis: 81, 63
- Transport, Inner Membrane: 67, 14
- Glycerophospholipid metabolism: 59, 4
- Nucleotide Salvage Pathway: 50, 17
- Transport: 46, 31
- Transport, Outer Membrane Porin: 42, 1
- Transport, extracellular: 35, 14
- Membrane Lipid Metabolism: 35, 11
- Cell Envelope Biosynthesis: 33, 15
- Lipopolysaccharide Biosynthesis / Recycling: 28, 11
- Tyrosine, Tryptophan, and Phenylalanine Metabolism: 19, 17
- Inorganic Ion Transport and Metabolism: 19, 4
- Purine and Pyrimidine Biosynthesis: 17, 14
- Alternate Carbon Metabolism: 14, 7
- Threonine and Lysine Metabolism: 12, 12
- Arginine and proline metabolism: 11, 6
- Glycolysis / Gluconeogenesis: 11, 13
- Methionine Metabolism: 10, 3
- Transport, Outer Membrane: 9, 1
- Valine, leucine, and isoleucine metabolism: 9, 3
- Pentose phosphate pathway: 9, 8
- Glycine and Serine Metabolism: 8, 8
- Oxidative Phosphorylation: 8, 10
- Cysteine Metabolism: 7, 6
- Aromatic Compound degradation: 7, 0
- Folate Metabolism: 7, 4
- Alanine and Aspartate Metabolism: 6, 5
- Reactions with no subsystem: 5, 2
- Citric Acid Cycle: 4, 4
- Murein Recycling: 4, 7
- Respiratory chain: 4, 9
- Fatty Acid Metabolism: 4, 0
- Vitamins and Cofactor Biosynthesis: 4, 2
- Anaplerotic Reactions: 4, 4
- Pyruvate metabolism: 3, 1
- Riboflavin metabolism: 3, 3
- Nitrogen metabolism: 3, 2
- Amino Acid Metabolism: 3, 3
- Pyrimidine metabolism: 3, 1
- Amino acids and related molecules: 3, 1
- Folate biosynthesis: 3, 2
- Valine, leucine and isoleucine degradation: 3, 0
- TCA cycle: 3, 8
- Glutamate metabolism: 3, 3
- Murein Biosynthesis: 3, 2
- Thiamine metabolism: 2, 1
- Sulfur metabolism: 2, 0
- Fatty acid synthesis: 2, 4
- Glycerolipid Synthesis: 2, 1
- Nucleotide Metabolism: 2, 1
- Wood Ljungadhl Pathway: 2, 1
- Galactose metabolism: 2, 0
- Methylglyoxal Metabolism: 2, 1
- Biomass and maintenance functions: 2, 2
- Respiration: 2, 1
- Lipids: 1, 0
- IMP Biosynthesis: 1, 0
- Glycerolipid metabolism: 1, 0
- Phenylalanine, tyrosine and tryptophan biosynthesis: 1, 2
- ROS Detoxification: 1, 1
- UTP/CTP de novo Synthesis: 1, 1
- Nucleotides and nucleic acids: 1, 0
- Fructose and mannose metabolism: 1, 1
- Membrane Metabolism: 1, 0
- Glyoxylate and dicarboxylate metabolism: 1, 1
- Calvin cycle/Pentose phosphate pathway: 1, 0
- Other Amino Acid Metabolism: 1, 1
- Butanoate metabolism: 1, 2
- Energy Metabolism: 1, 0
- Polyprenyl Metabolism: 1, 1
- Channel-type facilitator: 1, 1
- Purine metabolism: 1, 0
- Nitrite metabolism: 1, 1
- Glutathione metabolism: 1, 0
- Glycolysis: 1, 4
- Histidine metabolism: 1, 1
- Pentose and glucuronate interconversions: 1, 0
- FUM transport: 1, 1
- Nucleotide interconversion: 1, 1
- UREA CYCLE: 1, 6

Biomass reaction Biomass reaction: 0.000215957 10-Formyltetrahydrofolate + 0.497466 L-Alanine + 0.000215957 S-Adenosyl-L-methionine + 0.286451 L-Arginine + 0.233442 L-Asparagine + 0.233442 L-Aspartate + 52.4155 ATP + 0.00504062 Calcium + 0.00504062 Chloride + 0.000557809 Coenzyme A + 9.68419e-05 Co2+ + 0.129292 CTP + 0.000686609 Cu2+ + 0.0886878 L-Cysteine + 0.0253397 DATP + 0.0261638 DCTP + 0.0261638 DGTP + 0.0253397 DTTP + 0.000215957 Flavin adenine dinucleotide oxidized + 0.00650293 Fe2+ + 0.00756142 Fe3+ + 0.254849 L-Glutamine + 0.254849 L-Glutamate + 0.59329 Glycine + 0.208303 GTP + 47.0666 H2O + 0.0917461 L-Histidine + 0.281354 L-Isoleucine + 0.189029 Potassium + 0.436303 L-Leucine + 0.332324 L-Lysine + 0.148832 L-Methionine + 0.00840103 Magnesium + 0.000215957 5,10-Methylenetetrahydrofolate + 0.000669178 Mn2+ + 9.68419e-05 Menaquinol 8 + 0.00177318 Nicotinamide adenine dinucleotide + 0.000432883 Nicotinamide adenine dinucleotide phosphate + 0.179414 L-Phenylalanine + 0.214074 L-Proline + 0.000215957 Pyridoxal 5'-phosphate + 0.000215957 Riboflavin + 0.208977 L-Serine + 0.004201 Sulfate + 0.000215957 5,6,7,8-Tetrahydrofolate + 0.000215957 Thiamine diphosphate + 0.245675 L-Threonine + 0.0550478 L-Tryptophan + 0.133541 L-Tyrosine + 0.0968419 Undecaprenyl-diphospho-N-acetylmuramoyl-(N-acetylglucosamine)-L-ala-D-glu-meso-2,6-diaminopimeloyl-D-ala-D-ala + 0.139553 UTP + 0.409798 L-Valine + 0.000330231 Zinc => 52.2462 ADP + 52.2462 H+ + 52.242 Phosphate + 0.749462 Diphosphate